# Amino acid metabolism > biosynthesis > glutamate family > glutamate-derived amino acids > proline > main pathway > pyrroline-5-carboxylate synthetase

Organism: Aquilegia oxysepala
Source: MapMan bin assignment (PLAZA 5.0)

Genes assigned to this bin (4):
Aqoxy1G00830, Aqoxy2G02350, Aqoxy4G01210, Aqoxy7G01020

Identifier: 4.1.1.1.4.1.1
Parent bin: Amino acid metabolism > biosynthesis > glutamate family > glutamate-derived amino acids > proline > main pathway
